# Cell wall > hemicellulose > heteromannan

Organism: Ostreococcus lucimarinus
Source: MapMan bin assignment (Mercator4 X4, Ensembl Plants 39)

Cell wall > hemicellulose > heteromannan > modification and degradation (3):
- OSTLU_4036 (predicted protein)
- OSTLU_42201 (hypothetical protein)
- OSTLU_3863 (hypothetical protein)

Identifier: 21.2.3
Parent bin: Cell wall > hemicellulose
Child terms with annotated genes: Cell wall > hemicellulose > heteromannan > modification and degradation (3)
